MapMan bin: Protein biosynthesis > ribosome biogenesis > large ribosomal subunit (LSU) > LSU proteome > component RPL32
Species: Oryza brachyantha
Database: MapMan bin assignment (PLAZA 5.0)
Identifier: 17.1.2.1.33
Parent bin: Protein biosynthesis > ribosome biogenesis > large ribosomal subunit (LSU) > LSU proteome

Genes assigned to this bin (2):
- LOC102718015 (60S ribosomal protein L32-1-like)
- OB09G21930
